Serotonin biosynthesis in Myotis lucifugus

Class: Aromatic compound metabolism. Proteins placed by automatic annotation (unreviewed entries).

Sub-pathway: serotonin from L-tryptophan
Step 1 of 2: tryptophan 5-monooxygenase (EC 1.14.16.4). Genes: TPH2 (G1NYY6), TPH1 (G1PAJ9)
  (6R)-L-erythro-5,6,7,8-tetrahydrobiopterin + L-tryptophan + O2 = 5-hydroxy-L-tryptophan + (4aS,6R)-4a-hydroxy-L-erythro-5,6,7,8-tetrahydrobiopterin [RHEA:16709]
